One subsystem of 2786956.3 (emmamglass/ProbioticsAndWomensHealth), a genome-scale metabolic model of Phocaeicola faecalis: 9 reactions and 4 genes.
The model file names no subsystems; reactions are grouped by the subsystem or pathway that their identifiers have in BiGG, VMH, KEGG or MetaCyc, so a group may be only a fragment of its pathway.
The model names genes by KEGG entries, such as nod:FOH10_14140. These are probably homologs, not this organism's own genes.

- trans-4-Carboxymethylenebut-2-en-4-olide + H2O ⇌ Maleylacetate + H+ in the cytosol. 4-carboxymethylenebut-2-en-4-olide lactonohydrolase (EC 3.1.1.45), encoded by nod:FOH10_14140 or lgl:AO203_08880 or thc:TCCBUS3UF1_17280.
- 4-Carboxymethylenebut-2-en-4-olide + H2O ⇌ H+ + Maleylacetate in the cytosol. 4-Carboxymethylenebut-2-en-4-olide lactonohydrolase (EC 3.1.1.45), encoded by nod:FOH10_14140 or lgl:AO203_08880 or thc:TCCBUS3UF1_17280.
- 2,5-Dichloro-carboxymethylenebut-2-en-4-olide + H2O → 2,5-Dichloro-4-oxohex-2-enedioate + H+ in the cytosol. 4-carboxymethylenebut-2-en-4-olide lactonohydrolase (EC 3.1.1.45), encoded by nod:FOH10_14140 or lgl:AO203_08880 or thc:TCCBUS3UF1_17280.
- 2,3,5-Trichlorodienelactone + H2O → 2,3,5-Trichloromaleylacetate + H+ in the cytosol. 2,3,5-trichlorodienelactone lactonohydrolase (EC 3.1.1.45), encoded by nod:FOH10_14140 or lgl:AO203_08880 or thc:TCCBUS3UF1_17280.
- Protoanemonin + H2O ⇌ cis-Acetylacrylate + H+ in the cytosol. Protoanemonin lactonohydrolase (EC 3.1.1.45), encoded by nod:FOH10_14140 or lgl:AO203_08880 or thc:TCCBUS3UF1_17280.
- 1,3,4,6-Tetrachloro-1,4-cyclohexadiene + H2O ⇌ H+ + Cl- + 2,4,5-Trichloro-2,5-cyclohexadiene-1-ol in the cytosol. 1,3,4,6-Tetrachloro-1,4-cyclohexadiene chlorohydrolase (EC 3.8.1.5), encoded by dia:Dtpsy_1592.
- 2,4,5-Trichloro-2,5-cyclohexadiene-1-ol + H2O ⇌ Cl- + 2,5-Dichloro-2,5-cyclohexadiene-1,4-diol + H+ in the cytosol. LINB2-RXN (EC 3.8.1.5), encoded by dia:Dtpsy_1592.
- beta-BHC + H2O ⇌ beta-2,3,4,5,6-Pentachlorocyclohexanol + H+ + Cl- in the cytosol. beta-hexachlorocyclohexane halidohydrolase (EC 3.8.1.5), encoded by dia:Dtpsy_1592.
- H2O + beta-2,3,4,5,6-Pentachlorocyclohexanol ⇌ beta-2,3,5,6-Tetrachloro-1,4-cyclohexanediol + H+ + Cl- in the cytosol. beta-2,3,4,5,6-Pentachlorocyclohexanol halidohydrolase (EC 3.8.1.5), encoded by dia:Dtpsy_1592.

Subsystem: Chlorocyclohexane and chlorobenzene degradation